Menaquinone biosynthesis in Amblyomma maculatum

Class: Quinol/quinone metabolism. Proteins placed by automatic annotation (unreviewed entries).

Other members. Genes: G3MJK0
